Pathway: Sulfur metabolism - Bacteroides caccae
KEGG pathway bcac00920
Organism: Bacteroides caccae (Prokaryotes > Bacteria > Bacteroidota > Bacteroides)
Projected from a reference pathway through KEGG orthologs, so not all of it need apply to this organism.
Class: Metabolism > Energy metabolism

[Cysteine biosynthesis, serine => cysteine (module M00021, complete in this genome)]
1. L-Serine => O-Acetyl-L-serine. L-Serine + Acetyl-CoA <=> O-Acetyl-L-serine + CoA (R00586, EC 2.3.1.30). Catalysed by serine O-acetyltransferase: CGC64_03890, CGC64_13020.
2. O-Acetyl-L-serine + Hydrogen sulfide => L-Cysteine. O-Acetyl-L-serine + Hydrogen sulfide <=> L-Cysteine + Acetate (R00897, EC 2.5.1.47). Catalysed by cysteine synthase: cysK (CGC64_03230), cysK (CGC64_17175).

[Further reactions]
  Sulfate <=> Adenylyl sulfate. ATP + Sulfate <=> Diphosphate + Adenylyl sulfate (R00529, EC 2.7.7.4). Catalysed by sulfate adenylyltransferase subunit 1: CGC64_10425; sulfate adenylyltransferase subunit 2: CGC64_10420.
  Adenylyl sulfate => 3'-Phosphoadenylyl sulfate. ATP + Adenylyl sulfate <=> ADP + 3'-Phosphoadenylyl sulfate (R00509, EC 2.7.1.25). Catalysed by adenylylsulfate kinase: cysC (CGC64_10415).
  3'-Phosphoadenylyl sulfate => Adenylyl sulfate. 3'-Phosphoadenylyl sulfate + H2O <=> Adenylyl sulfate + Orthophosphate (R00508, EC 3.1.3.7). Catalysed by 3'(2'), 5'-bisphosphate nucleotidase: cysQ (CGC64_10405); bifunctional oligoribonuclease and PAP phosphatase NrnA: CGC64_06495.
  L-Homoserine => O-Succinyl-L-homoserine. Succinyl-CoA + L-Homoserine <=> CoA + O-Succinyl-L-homoserine (R01777, EC 2.3.1.46). Catalysed by homoserine O-succinyltransferase/O-acetyltransferase: CGC64_00860.

[Modules complete in this genome]
  Cysteine biosynthesis, serine => cysteine (M00021)
